Organism: Digitaria exilis

Inferred computationally, by protein orthology, from the curated rice pathway; names of forms and residue numbers follow that pathway's proteins.

Steps, following the curated links (steps without a link are placed after those that make their inputs):

Reaction 1: Sterol 14-demethylase
NADPH + O2 + obtusifoliol + H+ => H2O + NADP+ + HCOOH + (4alpha)-methyl-(5alpha)-ergosta-8,14,24(28)-trien-3beta-ol
Compartment: cytosol
Enzyme or catalyst: Homologues of cytochrome P450 (LOC_OS05G34380.1), sterol 14-demethylase activity (EC 1.14.14.154)
Where:
  HCOOH = formate
  Homologues of cytochrome P450 (LOC_OS05G34380.1) = any of Dexi8B01G0011740, Dexi8A01G0013050
Next: step 2

Reaction 2: (4alpha)-methyl-(5alpha)-ergosta-8,14,24(28)-trien-3beta-ol+NADPH->4alpha-methylfecosterol+NADP+
(4alpha)-methyl-(5alpha)-ergosta-8,14,24(28)-trien-3beta-ol + NADPH => 4alpha-methylfecosterol + NADP+
Compartment: cytosol
Enzyme or catalyst: Homologues of delta14-sterol reductase (LOC_OS01G25189.1), Delta14-sterol reductase activity (EC 1.3.1.70)
Where:
  Homologues of delta14-sterol reductase (LOC_OS01G25189.1) = any of Dexi2A01G0012050, Dexi2B01G0011340
Next: step 3

Reaction 3: 4alpha-methylfecosterol->24-methylenelophenol
4alpha-methylfecosterol => 24-methylenelophenol
Compartment: cytosol
Enzyme or catalyst: Homologues of 3-beta-hydroxysteroid-Delta-isomerase (LOC_OS01G01369.1), cholestenol delta-isomerase activity (EC 5.3.3.5)
Where:
  24-methylenelophenol = 24-methylidenelophenol
  Homologues of 3-beta-hydroxysteroid-Delta-isomerase (LOC_OS01G01369.1) = any of Dexi5A01G0010270, Dexi5B01G0010600
Next: step 4

Reaction 4: 24-methylenesterol C-methyltransferase
24-methylenelophenol + AdoMet => 24-ethylidenelophenol + AdoHcy
Compartment: cytosol
Enzyme or catalyst: DexiUA01G0018140, 24-methylenesterol C-methyltransferase activity (EC 2.1.1.143)
Where:
  AdoMet = S-adenosyl-L-methionine zwitterion
  24-ethylidenelophenol = (Z)-24-ethylidenelophenol
  AdoHcy = S-adenosyl-L-homocysteine zwitterion

Reaction 5: Farnesyl-diphosphate farnesyltransferase
FAPP => PPi + PSQPP
Compartment: cytosol
Enzyme or catalyst: Homologues of squalene synthetase (LOC_OS03G59040.1), obsolete farnesyl-diphosphate farnesyltransferase activity (EC 2.5.1.21)
Where:
  FAPP = 2-trans,6-trans-farnesyl diphosphate(3-)
  PSQPP = presqualene diphosphate
  Homologues of squalene synthetase (LOC_OS03G59040.1) = any of Dexi9A01G0004570, Dexi9B01G0004340
Next: step 6

Reaction 6: presqualene diphosphate+NAD(P)H->squalene+NAD(P)++diphosphate
PSQPP + NAD(P)H => SQNE + NAD(P)+ + PPi
Compartment: cytosol
Enzyme or catalyst: Homologues of squalene synthetase (LOC_OS03G59040.1), obsolete farnesyl-diphosphate farnesyltransferase activity (EC 2.5.1.21)
Where:
  NAD(P)H = any of NADH, NADPH
  SQNE = squalene
  NAD(P)+ = any of NAD+, NADP+

Reaction 7: Cycloartenol synthase
SQOX => cycloartenol
Compartment: cytosol
Enzyme or catalyst: Dexi7B01G0004490, cycloartenol synthase activity (EC 5.4.99.8)
Where:
  SQOX = (S)-2,3-epoxysqualene
Next: step 8

Reaction 8: S-adenosyl-L-methionine+cycloartenol->S-adenosyl-L-homocysteine+24-methylenecycloartenol
AdoMet + cycloartenol => AdoHcy + 24-methylenecycloartenol
Compartment: cytosol
Enzyme or catalyst: Homologues of cycloartenol-C-24-methyltransferase 1 (LOC_OS07G10600.1), sterol 24-C-methyltransferase activity (EC 2.1.1.41)
Where:
  Homologues of cycloartenol-C-24-methyltransferase 1 (LOC_OS07G10600.1) = any of Dexi2A01G0006920, Dexi1A01G0027490, Dexi2B01G0006410, Dexi1B01G0028000

Reaction 9: 5-dehydro episterol+NADPH->24-methylenecholesterol+NADP+
5-dehydro episterol + NADPH => 24-methylenecholesterol + NADP+
Compartment: cytosol
Enzyme or catalyst: Homologues of delta14-sterol reductase (LOC_OS02G26650.1), 7-dehydrocholesterol reductase activity (EC 1.3.1.21)
Where:
  Homologues of delta14-sterol reductase (LOC_OS02G26650.1) = any of Dexi1A01G0013740, Dexi1B01G0012920

Participating genes (16): Dexi1A01G0013740, Dexi1A01G0027490, Dexi1B01G0012920, Dexi1B01G0028000, Dexi2A01G0006920, Dexi2A01G0012050, Dexi2B01G0006410, Dexi2B01G0011340, Dexi5A01G0010270, Dexi5B01G0010600, Dexi7B01G0004490, Dexi8A01G0013050, Dexi8B01G0011740, Dexi9A01G0004570, Dexi9B01G0004340, DexiUA01G0018140

Pathway: Sterol biosynthesis
Plant Reactome R-DEX-1119370; GO: sterol biosynthetic process (GO:0016126)

Parent pathway: Secondary metabolism